Organism: Lomentospora prolificans. Proteins placed by automatic annotation (unreviewed entries).

Sub-pathway: formate from formaldehyde (glutathione route)
Step 1 of 3: S-(hydroxymethyl)glutathione synthase (EC 4.4.1.22). Genes: jhhlp_006682 (A0A2N3N6J8)
  S-(hydroxymethyl)glutathione = glutathione + formaldehyde [RHEA:22488]

Pathway: formaldehyde degradation (one-carbon metabolism) in Lomentospora prolificans.
